Pathway: Hedgehog signaling pathway - fly - Camelus ferus (Wild Bactrian camel)
KEGG pathway cfr04341
Organism: Camelus ferus (Wild Bactrian camel) (Eukaryotes > Animals > Mammals > Artiodactyla)
The steps and any description are KEGG's general ones. This genome's genes are matched to them by orthology.
Class: Environmental Information Processing > Signal transduction

## Interactions and regulation (reference wiring, genes placed by orthology)
- PTCH1 inhibits SMO.
- SMURF2/SMURF1 activates PTCH1.
- STK36 inhibits SUFU.
- GRK5/GRK4/GRK6 activates SMO by phosphorylation.
- PRKACB/PRKACA activates SMO by phosphorylation.
- CSNK1A1 group (CSNK1A1, CSNK1G1, CSNK1G3, CSNK1G2, 106730358 [CSNK1A], 116666301 [CSNK1A], 102514263 [CSNK1E]) activates SMO by phosphorylation.

## Genes
- GSK3B (102504696): glycogen synthase kinase-3 beta isoform X1 [K03083; EC 2.7.11.26]
- SKP1 (102519293): S-phase kinase-associated protein 1 [K03094]
- CUL1 (102517054): cullin-1 [K03347]
- BTRC (102509669): F-box/WD repeat-containing protein 1A isoform X1 [K03362]
- FBXW11 (102521888): F-box/WD repeat-containing protein 11 isoform X5 [K03362]
- RBX1 (102515877): E3 ubiquitin-protein ligase RBX1 [K03868; EC 2.3.2.32]
- CUL3 (102511809): cullin 3 [K03869]
- PRKACB (102506255): cAMP-dependent protein kinase catalytic subunit beta isoform X1 [K04345; EC 2.7.11.11]
- PRKACA (102508985): cAMP-dependent protein kinase catalytic subunit alpha [K04345; EC 2.7.11.11]
- BMP4 (102509507): bone morphogenetic protein 4 isoform X1 [K04662]
- SMURF2 (102507049): E3 ubiquitin-protein ligase SMURF2 [K04678; EC 2.3.2.26]
- SMURF1 (102514579): E3 ubiquitin-protein ligase SMURF1 isoform X1 [K04678; EC 2.3.2.26]
- PTCH1 (102517641): protein patched homolog 1 isoform X1 [K06225]
- SMO (102507611): smoothened homolog isoform X1 [K06226]
- STK36 (102517219): serine\/threonine-protein kinase 36 isoform X1 [K06228; EC 2.7.11.1]
- SUFU (102518116): suppressor of fused homolog isoform X1 [K06229]
- GRK5 (102518408): G protein-coupled receptor kinase 5 isoform X1 [K08291; EC 2.7.11.16]
- GRK4 (102522133): G protein-coupled receptor kinase 4 isoform X1 [K08291; EC 2.7.11.16]
- GRK6 (102524130): G protein-coupled receptor kinase 6 isoform X1 [K08291; EC 2.7.11.16]
- CSNK1A1 (102511594): casein kinase I isoform X1 [K08957; EC 2.7.11.1]
- 106730358: casein kinase I-like [K08957; EC 2.7.11.1]
- 116666301: casein kinase I-like [K08957; EC 2.7.11.1]
- CSNK1G1 (102508126): casein kinase I isoform X7 [K08958; EC 2.7.11.1]
- CSNK1G3 (102509779): casein kinase I isoform X1 [K08958; EC 2.7.11.1]
- CSNK1G2 (116659066): LOW QUALITY PROTEIN: casein kinase I [K08958; EC 2.7.11.1]
- 102514263: casein kinase I isoform X1 [K08960; EC 2.7.11.1]
- EN2 (102523334): homeobox protein engrailed [K09319]
- EN1 (116663570): homeobox protein engrailed [K09319]
- SPOPL (102505574): speckle-type POZ protein [K10523]
- SPOP (102509455): speckle-type POZ protein [K10523]
- HHAT (102506465): protein-cysteine N-palmitoyltransferase HHAT [K24678; EC 2.3.1.-]
- DISP1 (102522493): protein dispatched homolog 1 [K24680]
